A KEGG organism pathway
Organism: Achromobacter insolitus (Prokaryotes > Bacteria > Betaproteobacteria > Achromobacter)
Derived from the reference map by orthology, which does not show that the pathway is active here.

## Reaction sequence 1
Step 1: GTP => Formamidopyrimidine nucleoside triphosphate. GTP + H2O <=> Formamidopyrimidine nucleoside triphosphate (R00428, EC 3.5.4.16). Catalysed by GTP cyclohydrolase IA: BUW96_04525; GTP cyclohydrolase IB: BUW96_17220.
Step 2: Formamidopyrimidine nucleoside triphosphate => 2,5-Diaminopyrimidine nucleoside triphosphate. Formamidopyrimidine nucleoside triphosphate + H2O <=> 2,5-Diaminopyrimidine nucleoside triphosphate + Formate (R05046, EC 3.5.4.16). Catalysed by GTP cyclohydrolase IA: BUW96_04525; GTP cyclohydrolase IB: BUW96_17220.
Step 3: 2,5-Diaminopyrimidine nucleoside triphosphate <=> 2,5-Diamino-6-(5'-triphosphoryl-3',4'-trihydroxy-2'-oxopentyl)-amino-4-oxopyrimidine (R05048, EC 3.5.4.16). Catalysed by GTP cyclohydrolase IA: BUW96_04525; GTP cyclohydrolase IB: BUW96_17220.
Step 4: 2,5-Diamino-6-(5'-triphosphoryl-3',4'-trihydroxy-2'-oxopentyl)-amino-4-oxopyrimidine => 7,8-Dihydroneopterin 3'-triphosphate. 7,8-Dihydroneopterin 3'-triphosphate + H2O <=> 2,5-Diamino-6-(5'-triphosphoryl-3',4'-trihydroxy-2'-oxopentyl)-amino-4-oxopyrimidine (R04639, EC 3.5.4.16). Catalysed by GTP cyclohydrolase IA: BUW96_04525; GTP cyclohydrolase IB: BUW96_17220.
Step 5: 7,8-Dihydroneopterin 3'-triphosphate => 6-Carboxy-5,6,7,8-tetrahydropterin. 7,8-Dihydroneopterin 3'-triphosphate + H2O <=> 6-Carboxy-5,6,7,8-tetrahydropterin + Acetaldehyde + Triphosphate (R09959, EC 4.1.2.50). Catalysed by 6-pyruvoyltetrahydropterin/6-carboxytetrahydropterin synthase: BUW96_07440.
Step 6: 6-Carboxy-5,6,7,8-tetrahydropterin => 7-Carboxy-7-carbaguanine. 6-Carboxy-5,6,7,8-tetrahydropterin <=> 7-Carboxy-7-carbaguanine + Ammonia (R10002, EC 4.3.99.3). Catalysed by 7-carboxy-7-deazaguanine synthase: BUW96_07435.
Step 7: 7-Carboxy-7-carbaguanine => 7-Cyano-7-carbaguanine. 2 ATP + Ammonia + 7-Carboxy-7-carbaguanine <=> 2 AMP + 2 Diphosphate + 7-Cyano-7-carbaguanine (R09978, EC 6.3.4.20). Catalysed by 7-cyano-7-deazaguanine synthase: BUW96_23160.
Step 8: 7-Cyano-7-carbaguanine => 7-Aminomethyl-7-carbaguanine. 7-Aminomethyl-7-carbaguanine + 2 NADP+ <=> 7-Cyano-7-carbaguanine + 2 NADPH + 2 H+ (R07605, EC 1.7.1.13). Catalysed by 7-cyano-7-deazaguanine reductase: BUW96_11060.

## Reaction sequence 2 (genes listed for only part of it)
Step 1: GTP => Formamidopyrimidine nucleoside triphosphate. Reaction R00428 (BUW96_04525, BUW96_17220), as in step 1 of reaction sequence 1.
Step 2: Formamidopyrimidine nucleoside triphosphate => 2,5-Diaminopyrimidine nucleoside triphosphate. Reaction R05046 (BUW96_04525, BUW96_17220), as in step 2 of reaction sequence 1.
Step 3: 2,5-Diaminopyrimidine nucleoside triphosphate => 2,5-Diamino-6-(5'-triphosphoryl-3',4'-trihydroxy-2'-oxopentyl)-amino-4-oxopyrimidine. Reaction R05048 (BUW96_04525, BUW96_17220), as in step 3 of reaction sequence 1.
Step 4: 2,5-Diamino-6-(5'-triphosphoryl-3',4'-trihydroxy-2'-oxopentyl)-amino-4-oxopyrimidine => 7,8-Dihydroneopterin 3'-triphosphate. Reaction R04639 (BUW96_04525, BUW96_17220), as in step 4 of reaction sequence 1.
Step 5: 7,8-Dihydroneopterin 3'-triphosphate => Dihydroneopterin phosphate. Reaction R04638. No gene is listed for this step.
Step 6: Dihydroneopterin phosphate => 7,8-Dihydroneopterin. Reaction R04621. No gene is listed for this step.
Step 7: 7,8-Dihydroneopterin => 6-(Hydroxymethyl)-7,8-dihydropterin. 7,8-Dihydroneopterin <=> Glycolaldehyde + 6-(Hydroxymethyl)-7,8-dihydropterin (R03504, EC 4.1.2.25). Catalysed by 7,8-dihydroneopterin aldolase/epimerase/oxygenase: BUW96_27520.
Step 8: 6-(Hydroxymethyl)-7,8-dihydropterin => 6-Hydroxymethyl-7,8-dihydropterin diphosphate. ATP + 6-(Hydroxymethyl)-7,8-dihydropterin <=> AMP + 6-Hydroxymethyl-7,8-dihydropterin diphosphate (R03503, EC 2.7.6.3). Catalysed by 2-amino-4-hydroxy-6-hydroxymethyldihydropteridine diphosphokinase: BUW96_21175.
Step 9: From the product of step 7: 6-(Hydroxymethyl)-7,8-dihydropterin => Dihydropteroate. 6-(Hydroxymethyl)-7,8-dihydropterin + 4-Aminobenzoate <=> Dihydropteroate + H2O (R03066, EC 2.5.1.15). Catalysed by dihydropteroate synthase: BUW96_13695.
Step 10: From the product of step 8: 6-Hydroxymethyl-7,8-dihydropterin diphosphate => Dihydropteroate. 6-Hydroxymethyl-7,8-dihydropterin diphosphate + 4-Aminobenzoate <=> Diphosphate + Dihydropteroate (R03067, EC 2.5.1.15). Catalysed by dihydropteroate synthase: BUW96_13695.
Step 11: Dihydropteroate => Dihydrofolate. ATP + Dihydropteroate + L-Glutamate <=> ADP + Orthophosphate + Dihydrofolate (R02237, EC 6.3.2.12, 6.3.2.17). Catalysed by dihydrofolate synthase / folylpolyglutamate synthase: BUW96_04030.
Step 12: Dihydrofolate <=> Tetrahydrofolate. Tetrahydrofolate + NAD+ <=> Dihydrofolate + NADH + H+ (R00936, EC 1.5.1.3). Catalysed by dihydrofolate reductase: BUW96_16815. Alternatively: Tetrahydrofolate + NADP+ <=> Dihydrofolate + NADPH + H+ (R00939, EC 1.5.1.3). Catalysed by dihydrofolate reductase: BUW96_16815.

## Reaction sequence 3 (genes listed for only part of it)
Step 1: GTP => (8S)-3',8-Cyclo-7,8-dihydroguanosine 5'-triphosphate. GTP + S-Adenosyl-L-methionine + Reduced acceptor <=> (8S)-3',8-Cyclo-7,8-dihydroguanosine 5'-triphosphate + 5'-Deoxyadenosine + L-Methionine + Acceptor (R09394, EC 4.1.99.22). Catalysed by GTP 3',8-cyclase: BUW96_04920, BUW96_14680.
Step 2: (8S)-3',8-Cyclo-7,8-dihydroguanosine 5'-triphosphate => Precursor Z. (8S)-3',8-Cyclo-7,8-dihydroguanosine 5'-triphosphate + H2O <=> Precursor Z + Diphosphate (R11372, EC 4.6.1.17). Catalysed by cyclic pyranopterin monophosphate synthase: BUW96_14650.
Step 3: Precursor Z => Molybdopterin. Reaction R09395. No gene is listed for this step.
Step 4: Molybdopterin => Adenylated molybdopterin. ATP + Molybdopterin <=> Diphosphate + Adenylated molybdopterin (R09726, EC 2.7.7.75). Catalysed by molybdopterin adenylyltransferase: BUW96_14665; molybdopterin adenylyltransferase: BUW96_14275.
Step 5: Adenylated molybdopterin => Molybdoenzyme molybdenum cofactor. Adenylated molybdopterin + Molybdate <=> Molybdoenzyme molybdenum cofactor + AMP + H2O (R09735, EC 2.10.1.1). Catalysed by molybdopterin molybdotransferase: BUW96_14670.

## Further reactions
GTP => 2,5-Diamino-6-(5-phospho-D-ribosylamino)pyrimidin-4(3H)-one. GTP + 4 H2O <=> Formate + 2,5-Diamino-6-(5-phospho-D-ribosylamino)pyrimidin-4(3H)-one + 2 Orthophosphate (R00425, EC 3.5.4.25). Catalysed by 3,4-dihydroxy 2-butanone 4-phosphate synthase / GTP cyclohydrolase II: BUW96_16445.
7,8-Dihydroneopterin 3'-triphosphate => 6-Pyruvoyltetrahydropterin. 7,8-Dihydroneopterin 3'-triphosphate <=> 6-Pyruvoyltetrahydropterin + Triphosphate (R04286, EC 4.2.3.12). Catalysed by 6-pyruvoyltetrahydropterin/6-carboxytetrahydropterin synthase: BUW96_07440.
7,8-Dihydroneopterin => 7,8-Dihydroxanthopterin. 7,8-Dihydroneopterin + Oxygen <=> 7,8-Dihydroxanthopterin + Formate + Glycolaldehyde (R11037, EC 1.13.11.81). Catalysed by 7,8-dihydroneopterin aldolase/epimerase/oxygenase: BUW96_27520.
7,8-Dihydroneopterin <=> 7,8-Dihydromonapterin (R11073, EC 5.1.99.8). Catalysed by 7,8-dihydroneopterin aldolase/epimerase/oxygenase: BUW96_27520.
Dihydrofolate <=> Folate. Dihydrofolate + NAD+ <=> Folate + NADH + H+ (R02235, EC 1.5.1.3). Catalysed by dihydrofolate reductase: BUW96_16815.
Folate => Tetrahydrofolate. Tetrahydrofolate + 2 NAD+ <=> Folate + 2 NADH + 2 H+ (R00937, EC 1.5.1.3). Catalysed by dihydrofolate reductase: BUW96_16815.
Tetrahydrofolate <=> THF-L-glutamate. ATP + Tetrahydrofolate + L-Glutamate <=> ADP + Orthophosphate + THF-L-glutamate (R00942, EC 6.3.2.17). Catalysed by dihydrofolate synthase / folylpolyglutamate synthase: BUW96_04030.
Folate => Tetrahydrofolate. Tetrahydrofolate + 2 NADP+ <=> Folate + 2 NADPH + 2 H+ (R00940, EC 1.5.1.3). Catalysed by dihydrofolate reductase: BUW96_16815.
Dihydrofolate <=> Folate. Dihydrofolate + NADP+ <=> Folate + NADPH + H+ (R02236, EC 1.5.1.3). Catalysed by dihydrofolate reductase: BUW96_16815.
4a-Hydroxytetrahydrobiopterin => Dihydrobiopterin. 4a-Hydroxytetrahydrobiopterin <=> Dihydrobiopterin + H2O (R04734, EC 4.2.1.96). Catalysed by 4a-hydroxytetrahydrobiopterin dehydratase: BUW96_21385.
7,8-Dihydrobiopterin => Tetrahydrobiopterin. Tetrahydrobiopterin + NADP+ <=> 7,8-Dihydrobiopterin + NADPH + H+ (R11765, EC 1.5.1.3). Catalysed by dihydrofolate reductase: BUW96_16815.
Molybdoenzyme molybdenum cofactor => Guanylyl molybdenum cofactor. Molybdoenzyme molybdenum cofactor + GTP <=> Guanylyl molybdenum cofactor + Diphosphate (R11581, EC 2.7.7.77). Catalysed by molybdenum cofactor guanylyltransferase: BUW96_14675.
Molybdoenzyme molybdenum cofactor => Cytidylyl molybdenum cofactor. Molybdoenzyme molybdenum cofactor + CTP <=> Cytidylyl molybdenum cofactor + Diphosphate (R11582, EC 2.7.7.76). Catalysed by molybdenum cofactor cytidylyltransferase: BUW96_02595.
Chorismate => 4-Amino-4-deoxychorismate. Chorismate + L-Glutamine <=> 4-Amino-4-deoxychorismate + L-Glutamate (R01716, EC 2.6.1.85). Catalysed by para-aminobenzoate synthetase component I: BUW96_21000.
4-Amino-4-deoxychorismate => 4-Aminobenzoate. 4-Amino-4-deoxychorismate <=> 4-Aminobenzoate + Pyruvate (R05553, EC 4.1.3.38). Catalysed by 4-amino-4-deoxychorismate lyase: BUW96_21005.
THF-polyglutamate <=> THF-polyglutamate. ATP + THF-polyglutamate(n) + L-Glutamate <=> ADP + Orthophosphate + THF-polyglutamate(n+1) (R04241, EC 6.3.2.17). Catalysed by dihydrofolate synthase / folylpolyglutamate synthase: BUW96_04030.

## Compounds on the reference map, across all species
GTP; Tetrahydrofolate; 5-Phospho-alpha-D-ribose 1-diphosphate; 4-Hydroxybenzoate; Chorismate; Glycolaldehyde; Dihydrobiopterin; Tetrahydrobiopterin; Dihydrofolate; Folate; 4-Aminobenzoate; Sepiapterin; Dihydropteroate; 5,6,7,8-Tetrahydromethanopterin; 6-(Hydroxymethyl)-7,8-dihydropterin; 2,5-Diamino-6-(5-phospho-D-ribosylamino)pyrimidin-4(3H)-one; Pyrimidodiazepine; 7,8-Dihydrobiopterin; THF-polyglutamate; 6-Pyruvoyltetrahydropterin; 6-Lactoyl-5,6,7,8-tetrahydropterin; 6-Hydroxymethyl-7,8-dihydropterin diphosphate; 7,8-Dihydroneopterin; 7,8-Dihydroneopterin 3'-triphosphate; Formamidopyrimidine nucleoside triphosphate; 2,5-Diaminopyrimidine nucleoside triphosphate; Molybdopterin; Dihydroneopterin phosphate; Neopterin; 7,8-Dihydromethanopterin; 2,5-Diamino-6-(5'-triphosphoryl-3',4'-trihydroxy-2'-oxopentyl)-amino-4-oxopyrimidine; Biopterin; THF-L-glutamate; 4-Amino-4-deoxychorismate; 4a-Hydroxytetrahydrobiopterin; 7-Cyano-7-carbaguanine; 7-Aminomethyl-7-carbaguanine; Molybdoenzyme molybdenum cofactor; Precursor Z; Tetrahydrosarcinapterin; Adenylated molybdopterin; Guanylyl molybdenum cofactor; 6-Carboxy-5,6,7,8-tetrahydropterin; 7-Carboxy-7-carbaguanine; L-threo-Tetrahydrobiopterin; 4-(beta-D-Ribofuranosyl)aniline 5'-phosphate; N-[(7,8-Dihydropterin-6-yl)methyl]-4-(beta-D-ribofuranosyl)aniline 5'-phosphate; 7,8-Dihydroneopterin 2'-phosphate; 7,8-Dihydroneopterin 2',3'-cyclic phosphate; 5,6,7,8-Tetrahydromonapterin; 7,8-Dihydromonapterin; 7,8-Dihydroxanthopterin; 7,8-Dihydromonapterin 3'-triphosphate; 4-(beta-D-Ribofuranosyl)phenol 5'-phosphate; (8S)-3',8-Cyclo-7,8-dihydroguanosine 5'-triphosphate; Cytidylyl molybdenum cofactor; Thio-molybdenum cofactor; 6-(1'-Hydroxy-2'-oxopropyl)-tetrahydropterin

The pathway described above: Folate biosynthesis - Achromobacter insolitus
KEGG pathway ais00790
Class: Metabolism > Metabolism of cofactors and vitamins

## Modules complete in this genome
PreQ1 biosynthesis, GTP => 7-Aminomethyl-7-deazaguanine (M00988)

## Related pathways
Purine metabolism; Benzoate degradation; Phenylalanine, tyrosine and tryptophan biosynthesis; One carbon pool by folate; Methane metabolism
